# DDX18
Organism: Homo sapiens
Evidence: text mining, prediction, high-throughput screens or automatic expansion of pathway diagrams; not curated as such by hand
Identifier: Q9NVP1
Protein name: ATP-dependent RNA helicase DDX18

Text-mined or predicted regulation:
1. Transcription factors without a cited paper, each regulates transcription of DDX18: CEBPA, E2F1, E2F4, EGR1, ETS1, FOXA1, FOXP1, GATA3, RUNX1, TFAP2C, TP53 [PAZAR, DoRothEA confidence D]; CTCF [ENCODE-proximal, PAZAR, DoRothEA confidence D]; CTCFL [ENCODE-proximal]; STAT1 [ARACNe-GTEx, PAZAR, DoRothEA confidence D]